Pyruvate metabolism in Caenorhabditis briggsae
Subsystem of Path2Models BMID000000141088, a genome-scale metabolic model of Caenorhabditis briggsae. It holds 30 reactions and 34 genes.
The model assigns no subsystems; reactions are grouped by the KEGG pathway of their KEGG reaction, so a group may be only a fragment of its pathway. Arrows are two-way because the pipeline did not curate directions.

1. Succinate:ubiquinone oxidoreductase (MNXR35686_i), EC 1.3.5.1
   succinate(2-) + Ubiquinone <-> Ubiquinol + fumarate(2-)  (intracellular)
   Genes: CBG00872 or CBG02978 or CBG12805 or CBG22795 or CBG24607

2. (S)-malate hydro-lyase (fumarate-forming) (MNXR2338_i), EC 4.2.1.2
   H2O + fumarate(2-) <-> (S)-malate  (intracellular)
   Genes: CBG09180

3. (S)-malate:NAD+ oxidoreductase (MNXR3464_i), EC 1.1.1.299, 1.1.1.37, 1.1.1.38
   H(+) + NADH(2-) + oxaloacetate <-> NAD(+) + (S)-malate  (intracellular)
   Genes: CBG15213 or CBG18957

4. (S)-Lactate:oxaloacetate oxidoreductase (MNXR6946_i), EC 1.1.99.7
   pyruvate + (S)-malate <-> (S)-lactate + oxaloacetate  (intracellular)
   Genes: CBG03136

5. (S)-Lactate:NAD+ oxidoreductase (MNXR3215_i), EC 1.1.1.27
   H(+) + NADH(2-) + pyruvate <-> (S)-lactate + NAD(+)  (intracellular)
   Genes: CBG03136

6. (S)-Lactate:ferricytochrome-c 2-oxidoreductase (MNXR3190_i), EC 1.1.2.3
   2 H(+) + pyruvate + 2 ferrocytochrome c <-> (S)-lactate + 2 ferricytochrome c  (intracellular)
   Genes: CBG03136

7. (R)-Lactate:ferricytochrome-c 2-oxidoreductase (MNXR1397_i), EC 1.1.2.4
   2 H(+) + pyruvate + 2 ferrocytochrome c <-> 2 ferricytochrome c + (R)-lactate  (intracellular)
   Genes: CBG09729

8. (R)-S-Lactoylglutathione hydrolase (MNXR2772_i), EC 3.1.2.6
   H(+) + (R)-lactate + glutathione <-> (R)-S-lactoylglutathionate(1-) + H2O  (intracellular)
   Genes: CBG21025

9. Acetaldehyde:NAD+ oxidoreductase (MNXR657_i), EC 1.17.1.4, 1.2.1.18, 1.2.1.19, 1.2.1.21, 1.2.1.22, 1.2.1.24, 1.2.1.28, 1.2.1.3, 1.2.1.31, 1.2.1.32, 1.2.1.36, 1.2.1.39, 1.2.1.41, 1.2.1.46, 1.2.1.47, 1.2.1.48, 1.2.1.5, 1.2.1.69, 1.2.1.8, 1.5.1.12
   H2O + acetaldehyde + NAD(+) <-> 2 H(+) + NADH(2-) + acetate  (intracellular)
   Genes: CBG09070 or CBG09190 or CBG18932 or CBG23008

10. ATP:acetate adenylyltransferase (MNXR56306_i), EC 6.2.1.1
   H(+) + acetate + ATP <-> diphosphate(3-) + acetyl AMP  (intracellular)
   Genes: CBG03613

11. acetyl adenylate:CoA acetyltransferase (MNXR56276_i), EC 6.2.1.1
   H(+) + AMP + acetyl-CoA(4-) <-> CoA + acetyl AMP  (intracellular)
   Genes: CBG03613

12. Acetaldehyde:NADP+ oxidoreductase (MNXR658_i), EC 1.2.1.3, 1.2.1.4, 1.2.1.5
   H2O + NADP(+) + acetaldehyde <-> 2 H(+) + acetate + NADPH  (intracellular)
   Genes: CBG09070 or CBG09190 or CBG18932 or CBG23008

13. Acetate:CoA ligase (ADP-forming) (MNXR9724_i), EC 6.2.1.13
   CoA + acetate + ATP <-> acetyl-CoA(4-) + ADP + phosphate  (intracellular)
   Genes: CBG03613

14. acetyl-CoA:enzyme N6-(dihydrolipoyl)lysine S-acetyltransferase (MNXR15075_i), EC 2.3.1.12
   dihydrolipoylprotein + acetyl-CoA(4-) <-> CoA + [Dihydrolipoyllysine-residue acetyltransferase] S-acetyldihydrolipoyllysine  (intracellular)
   Genes: CBG00405 or CBG04612

15. R03270 (MNXR59470_i), EC 1.2.4.1
   H(+) + [Dihydrolipoyllysine-residue acetyltransferase] S-acetyldihydrolipoyllysine + Thiamine diphosphate <-> 2-Hydroxyethyl-ThPP + Enzyme N6-(lipoyl)lysine  (intracellular)
   Genes: CBG13339 or CBG21051

16. pyruvate:thiamin diphosphate acetaldehydetransferase (decarboxylating) (MNXR59103_i), EC 1.2.4.1, 2.2.1.6, 4.1.1.1
   H(+) + H(+) + pyruvate + Thiamine diphosphate <-> CO(2) + 2-Hydroxyethyl-ThPP  (intracellular)
   Genes: CBG13339 or CBG21051

17. GTP:oxaloacetate carboxy-lyase (adding GTP;phosphoenolpyruvate-forming) (MNXR55831_i), EC 4.1.1.32
   H(+) + oxaloacetate + GTP <-> CO(2) + GDP(2-) + phosphoenolpyruvate  (intracellular)
   Genes: CBG00466 or CBG08279

18. ITP:oxaloacetate carboxy-lyase (adding ITP; phosphoenolpyruvate-forming) (MNXR57656_i), EC 4.1.1.32, 4.1.1.49
   H(+) + CO(2) + phosphoenolpyruvate + IDP <-> ITP(3-) + oxaloacetate  (intracellular)
   Genes: CBG00466 or CBG08279

19. Pyruvate:carbon-dioxide ligase (ADP-forming) (MNXR4112_i), EC 6.4.1.1
   pyruvate + ATP + bicarbonate <-> H(+) + oxaloacetate + ADP + phosphate  (intracellular)
   Genes: CBG23262

20. ATP:oxaloacetate carboxy-lyase (transphosphorylating;phosphoenolpyruvate-forming) (MNXR4383_i), EC 4.1.1.49
   CO(2) + ADP + phosphoenolpyruvate <-> ATP + oxaloacetate  (intracellular)
   Genes: CBG00466 or CBG08279

21. phosphate:oxaloacetate carboxy-lyase (adding phosphate;phosphoenolpyruvate-forming) (MNXR4381_i), EC 4.1.1.31
   H(+) + oxaloacetate + phosphate <-> CO(2) + H2O + phosphoenolpyruvate  (intracellular)
   Genes: CBG00466 or CBG08279

22. pyruvate:ferredoxin 2-oxidoreductase (CoA-acetylating) (MNXR56605_i), EC 1.2.7.-, 1.2.7.1
   H(+) + CO(2) + reduced ferredoxin + acetyl-CoA(4-) <-> CoA + oxidized ferredoxin + pyruvate  (intracellular)
   Genes: CBG00405 or CBG04612 or CBG13339 or CBG21051 or CBG21577

23. ATP:pyruvate 2-O-phosphotransferase (MNXR4545_i), EC 2.7.1.40
   pyruvate + ATP <-> H(+) + ADP + phosphoenolpyruvate  (intracellular)
   Genes: CBG05956 or CBG16947 or CBG02247 or CBG05895 or CBG09648

24. ATP:pyruvate,water phosphotransferase (MNXR4414_i), EC 2.7.9.2
   H2O + pyruvate + ATP <-> 2 H(+) + AMP + phosphoenolpyruvate + phosphate  (intracellular)
   Genes: CBG09648 or CBG05956 or CBG16947

25. NTP:pyruvate O2-phosphotransferase (MNXR15015_i), EC 2.7.1.40
   pyruvate + ribonucleoside triphosphate <-> ribonucleoside diphosphate + phosphoenolpyruvate  (intracellular)
   Genes: CBG05956 or CBG16947 or CBG09648

26. Acetyl-CoA:formate C-acetyltransferase (MNXR4175_i), EC 1.97.1.4, 2.3.1.54
   CoA + pyruvate <-> acetyl-CoA(4-) + formate  (intracellular)
   Genes: CBG00405 or CBG04612 or CBG13339 or CBG21051 or CBG21577

27. Acetyl-CoA:acetyl-CoA C-acetyltransferase (MNXR341_i), EC 2.3.1.16, 2.3.1.9
   CoA + acetoacetyl-CoA(4-) <-> 2 acetyl-CoA(4-)  (intracellular)
   Genes: CBG24740 or CBG24741

28. Acetyl-CoA:carbon-dioxide ligase (ADP-forming) (MNXR358_i), EC 6.4.1.2
   H(+) + malonyl-CoA(5-) + ADP + phosphate <-> acetyl-CoA(4-) + ATP + bicarbonate  (intracellular)
   Genes: CBG07699

29. oxaloacetate carboxy-lyase (pyruvate-forming) (MNXR3932_i), EC 1.1.1.38, 1.1.1.40, 4.1.1.-, 4.1.1.3
   H(+) + oxaloacetate <-> CO(2) + pyruvate  (intracellular)
   Genes: CBG23262

30. enzyme N6-(dihydrolipoyl)lysine:NAD+ oxidoreductase (MNXR60456_i), EC 1.8.1.4
   H(+) + NADH(2-) + Enzyme N6-(lipoyl)lysine <-> dihydrolipoylprotein + NAD(+)  (intracellular)
   Genes: CBG21577 or CBG01737 or CBG19001